MapMan bin: External stimuli response > light > red/far red light > substrate adaptor of  phytochrome signalling SCF ubiquitin ligase (EID1)
Species: Salvia bowleyana
Database: MapMan bin assignment (PLAZA 5.0)
Identifier: 26.1.1.4
Parent bin: External stimuli response > light > red/far red light

Genes assigned to this bin (1):
- SalBow3G0280
